Pathway: Homologous recombination - Halomonas sp. R57-5
KEGG pathway ham03440
Organism: Halomonas sp. R57-5 (Prokaryotes > Bacteria > other Gammaproteobacteria > Halomonas)
The steps and any description are KEGG's general ones. This genome's genes are matched to them by orthology.
Class: Genetic Information Processing > Replication and repair

Homologous recombination (HR) is essential for the accurate repair of DNA double-strand breaks (DSBs), potentially lethal lesions. HR takes place in the late S-G2 phase of the cell cycle and involves the generation of a single-stranded region of DNA, followed by strand invasion, formation of a Holliday junction, DNA synthesis using the intact strand as a template, branch migration and resolution. It is investigated that RecA/Rad51 family proteins play a central role. The breast cancer susceptibility protein Brca2 and the RecQ helicase BLM (Bloom syndrome mutated) are tumor suppressors that maintain genome integrity, at least in part, through HR.

Genes:
  HALO4111: Exonuclease RecJ [K07462; EC 3.1.-.-]
  HALO4423: Single-stranded DNA-binding protein [K03111]
  HALO4525: DNA replication and repair protein RecF [K03629]
  HALO2850: DNA repair protein RecO [K03584]
  HALO1874: Recombination protein RecR [K06187]
  HALO3836: Recombinase RecA [K03553]
  HALO0984: DNA polymerase 1 [K02335; EC 2.7.7.7]
  HALO2514: Holliday junction ATP-dependent DNA helicase RuvA [K03550]
  HALO2513: Holliday junction ATP-dependent DNA helicase RuvB [K03551; EC 5.6.2.4]
  HALO1410: Putative uncharacterized protein [K01159; EC 3.1.21.10]
  HALO2515: Holliday junction ATP-dependent DNA helicase RuvC [K01159; EC 3.1.21.10]
  HALO0030: ATP-dependent DNA helicase recG [K03655; EC 5.6.2.4]
  HALO1662: Exodeoxyribonuclease V beta chain [K03582; EC 3.1.11.5]
  HALO1666: Exodeoxyribonuclease V, subunit gamma [K03583; EC 3.1.11.5]
  HALO1746: AAA ATPase [K03581; EC 3.1.11.5]
  HALO1661: Exodeoxyribonuclease V, subunit alpha [K03581; EC 3.1.11.5]
  HALO4050: DNA polymerase III subunit alpha [K02337; EC 2.7.7.7]
  HALO4526: DNA polymerase III subunit beta [K02338; EC 2.7.7.7]
  HALO1872: DNA polymerase III, subunit gamma/tau [K02343; EC 2.7.7.7]
  HALO2162: DNA polymerase III, delta subunit [K02340; EC 2.7.7.7]
  HALO2887: DNA polymerase III subunit delta [K02341; EC 2.7.7.7]
  HALO2618: DNA polymerase III subunit epsilon-like protein [K02342; EC 2.7.7.7]
  HALO1307: DNA polymerase III polC-type [K02342; EC 2.7.7.7]
  HALO2362: DNA polymerase III subunit epsilon [K02342; EC 2.7.7.7]
  HALO2370: Excinuclease cho [K02342; EC 2.7.7.7]
  HALO1092: Putative uncharacterized protein [K02342; EC 2.7.7.7]
  HALO4020: DNA polymerase III subunit chi [K02339; EC 2.7.7.7]
  HALO1050: Primosomal protein N [K04066; EC 5.6.2.4]
